Transport, Inner Membrane in Desulfovibrio oxyclinae DSM 11498
Subsystem of EMBL GEMs Desulfovibrio oxyclinae DSM 11498, a genome-scale metabolic model of Desulfovibrio oxyclinae DSM 11498. It holds 96 reactions and 46 genes.
The model file names no subsystems; reactions are grouped by the subsystem or pathway that their identifiers have in BiGG, VMH, KEGG or MetaCyc, so a group may be only a fragment of its pathway.

- 2-Oxobutanoate [cytosol] + H+ [cytosol] => H+ [periplasm] + 2-Oxobutanoate [periplasm]. 2-oxobutanoate transport out via proton symport (periplasm), no gene assigned.
- H+ [periplasm] + 3-Methylbutanoic acid [periplasm] => H+ [cytosol] + 3-Methylbutanoic acid [cytosol]. H+/Isovalerate symport (periplasm), encoded by WP_018125574.1.
- Sodium [periplasm] + 3-Methylbutanoic acid [periplasm] => Sodium [cytosol] + 3-Methylbutanoic acid [cytosol]. Na+/Isovalerate symport (periplasm), encoded by WP_018125574.1.
- H+ [periplasm] + 4-Hydroxyphenylacetate [periplasm] => H+ [cytosol] + 4-Hydroxyphenylacetate [cytosol]. 4 hydroxyphenylacetate transport in via proton symport periplasm, encoded by WP_018123484.1 or WP_026167516.1.
- Acetate [periplasm] + H+ [periplasm] <=> Acetate [cytosol] + H+ [cytosol]. Acetate reversible transport via proton symport (periplasm), encoded by WP_018125574.1.
- Acetate [periplasm] + Sodium [periplasm] <=> Acetate [cytosol] + Sodium [cytosol]. Na+/Acetate symport (periplasm), encoded by WP_018125574.1.
- ATP [cytosol] + H2O [cytosol] + D-Alanyl-D-alanine [periplasm] => ADP [cytosol] + D-Alanyl-D-alanine [cytosol] + H+ [cytosol] + Phosphate [cytosol]. D-alanyl-D-alanine (DalaDala) transport via ABC system (periplasm), encoded by WP_018124893.1 and WP_018124894.1 and WP_018125579.1 and WP_018125582.1 and WP_018125583.1.
- Arsenite [cytosol] + Sodium [periplasm] => Sodium [cytosol] + Arsenite [periplasm]. Arsenite transporter via sodium antiport (periplasm), encoded by WP_018123182.1.
- Butyrate (n-C4:0) [periplasm] + H+ [periplasm] <=> Butyrate (n-C4:0) [cytosol] + H+ [cytosol]. Butyrate transport via proton symport, reversible (periplasm), encoded by WP_018125574.1.
- Butyrate (n-C4:0) [periplasm] + Sodium [periplasm] => Butyrate (n-C4:0) [cytosol] + Sodium [cytosol]. Butyrate transport via sodium symport (periplasm), encoded by WP_018125574.1.
- ATP [cytosol] + H2O [cytosol] + Calcium [periplasm] => ADP [cytosol] + Calcium [cytosol] + H+ [cytosol] + Phosphate [cytosol]. Calcium transport via ABC system (periplasm) (EC 3.6.3.8), encoded by WP_018123183.1.
- ATP [cytosol] + H2O [cytosol] + Cys-Gly [periplasm] => ADP [cytosol] + Cys-Gly [cytosol] + H+ [cytosol] + Phosphate [cytosol]. L-Cysteinylglycine (Cys-Gly) transport via ABC system (periplasm), encoded by WP_018124893.1 and WP_018124894.1 and WP_018125579.1 and WP_018125582.1 and WP_018125583.1.
- Choline [periplasm] + H+ [periplasm] => Choline [cytosol] + H+ [cytosol]. Choline transport via proton symport (periplasm), encoded by WP_018124074.1.
- CO2 [periplasm] <=> CO2 [cytosol]. CO2 transporter via diffusion (periplasm), spontaneous (no gene).
- ATP [cytosol] + H2O [cytosol] + L-Carnitine [periplasm] => ADP [cytosol] + L-Carnitine [cytosol] + H+ [cytosol] + Phosphate [cytosol]. L-carnitine transport via ABC system (periplasm), encoded by WP_018124176.1 and WP_018124177.1 and WP_018124178.1.
- L-Carnitine [periplasm] + H+ [periplasm] <=> L-Carnitine [cytosol] + H+ [cytosol]. L-carnitine outward transport (H+ antiport), encoded by WP_018126083.1.
- ATP [cytosol] + H2O [cytosol] + D-Carnitine [periplasm] => ADP [cytosol] + D-Carnitine [cytosol] + H+ [cytosol] + Phosphate [cytosol]. D-carnitine transport via ABC system (periplasm), encoded by WP_018124176.1 and WP_018124177.1 and WP_018124178.1.
- D-Carnitine [periplasm] + H+ [periplasm] <=> D-Carnitine [cytosol] + H+ [cytosol]. D-carnitine outward transport (H+ antiport), encoded by WP_018126083.1.
- ATP [cytosol] + H2O [cytosol] + Crotonobetaine [periplasm] => ADP [cytosol] + Crotonobetaine [cytosol] + H+ [cytosol] + Phosphate [cytosol]. Crotonobetaine transport via ABC system (periplasm), encoded by WP_018124176.1 and WP_018124177.1 and WP_018124178.1.
- Crotonobetaine [periplasm] + H+ [periplasm] <=> Crotonobetaine [cytosol] + H+ [cytosol]. Cronobetaine outward transport (H+ antiport), encoded by WP_018126083.1.
- ATP [cytosol] + H2O [cytosol] + L-Cysteine [periplasm] => ADP [cytosol] + L-Cysteine [cytosol] + H+ [cytosol] + Phosphate [cytosol]. L-cysteine uptake via ABC system (periplasm) (EC 3.6.3.21), encoded by WP_018123467.1 and WP_018123495.1 and WP_083909129.1.
- D-Alanine [periplasm] + H+ [periplasm] => D-Alanine [cytosol] + H+ [cytosol]. D-alanine transport in via proton symport (periplasm), no gene assigned.
- Ethanol [periplasm] <=> Ethanol [cytosol]. Ethanol reversible transport via diffusion (periplasm), spontaneous (no gene).
- GTP [cytosol] + H2O [cytosol] + Fe3+ [periplasm] => Fe3+ [cytosol] + GDP [cytosol] + H+ [cytosol] + Phosphate [cytosol]. Iron (III) transport via ABC system (GTP) (periplasm), no gene assigned.
- ATP [cytosol] + Enterochelin [cytosol] + H2O [cytosol] => ADP [cytosol] + H+ [cytosol] + Phosphate [cytosol] + Enterochelin [periplasm]. Enterochelin transport2 via ABC system periplasm, encoded by WP_018125288.1.
- D-Glucuronate [periplasm] + H+ [periplasm] <=> D-Glucuronate [cytosol] + H+ [cytosol]. D-glucuronate transport via proton symport, reversible (periplasm), no gene assigned.
- ATP [cytosol] + H2O [cytosol] + L-Glutamine [periplasm] => ADP [cytosol] + L-Glutamine [cytosol] + H+ [cytosol] + Phosphate [cytosol]. L-glutamine transport via ABC system (periplasm) (EC 3.6.3.21), encoded by (WP_018123495.1 and WP_083909129.1) or (WP_018125117.1 and WP_018125118.1 and WP_018125119.1).
- Glycine betaine [periplasm] + H+ [periplasm] => Glycine betaine [cytosol] + H+ [cytosol]. Glycine betaine transport via proton symport (periplasm), encoded by WP_018126083.1.
- Phosphate [cytosol] + Glycerol 3-phosphate [periplasm] => Glycerol 3-phosphate [cytosol] + Phosphate [periplasm]. Glycerol-3-phosphate : phosphate antiporter (periplasm), no gene assigned.
- Glycolate [periplasm] + H+ [periplasm] <=> Glycolate [cytosol] + H+ [cytosol]. Glycolate transport via proton symport, reversible (periplasm), encoded by WP_018123841.1.
- Glycolate [periplasm] + Sodium [periplasm] => Glycolate [cytosol] + Sodium [cytosol]. Glycolate transport via sodium symport (periplasm), encoded by WP_018125574.1.
- Glycerol [cytosol] <=> Glycerol [periplasm]. Glycerol transport via channel (periplasm), spontaneous (no gene).
- H2O [periplasm] <=> H2O [cytosol]. H2O transport via diffusion (periplasm), spontaneous (no gene).
- H2 [periplasm] <=> H2 [cytosol]. Hydrogen transport diffusion (periplasm), spontaneous (no gene).
- 3-hydroxycinnamic acid [periplasm] + H+ [periplasm] <=> 3-hydroxycinnamic acid [cytosol] + H+ [cytosol]. 3-hydroxycinnamic acid transport via proton symport, reversible (periplasm), encoded by WP_018123771.1.
- H+ [periplasm] + Hexanoate (n-C6:0) [periplasm] <=> H+ [cytosol] + Hexanoate (n-C6:0) [cytosol]. Hexanoate transport via proton symport, reversible (periplasm), no gene assigned.
- ATP [cytosol] + H2O [cytosol] + L-Histidine [periplasm] => ADP [cytosol] + H+ [cytosol] + L-Histidine [cytosol] + Phosphate [cytosol]. L-histidine transport via ABC system (periplasm) (EC 3.6.3.21), encoded by WP_018123495.1 and WP_083909129.1.
- 3-(3-hydroxy-phenyl)propionate [periplasm] + H+ [periplasm] <=> 3-(3-hydroxy-phenyl)propionate [cytosol] + H+ [cytosol]. 3-(3-hydroxyphenyl)propionate transport via proton symport, reversible (periplasm), encoded by WP_018123771.1.
- ATP [cytosol] + H2O [cytosol] + L-Isoleucine [periplasm] => ADP [cytosol] + H+ [cytosol] + L-Isoleucine [cytosol] + Phosphate [cytosol]. L-isoleucine transport via ABC system (periplasm), encoded by WP_018124023.1 and WP_018124024.1 and WP_018124025.1 and WP_018124026.1 and WP_018125977.1.
- ATP [cytosol] + H2O [cytosol] + KDO(2)-lipid IV(A) [cytosol] => ADP [cytosol] + H+ [cytosol] + Phosphate [cytosol] + KDO(2)-lipid IV(A) [periplasm]. KDO(2)-lipid IV A transport via ABC system (periplasm), encoded by WP_018125288.1 or WP_051069518.1.
- ATP [cytosol] + H2O [cytosol] + L-Leucine [periplasm] => ADP [cytosol] + H+ [cytosol] + L-Leucine [cytosol] + Phosphate [cytosol]. L-leucine transport via ABC system (periplasm), encoded by (WP_018124022.1 and WP_018124023.1 and WP_018124024.1 and WP_018124025.1) or (WP_018124022.1 and WP_018124023.1 and WP_018124024.1 and WP_018124025.1 and WP_018124026.1) or (WP_018124023.1 and WP_018124024.1 and WP_018124025.1 and WP_018124026.1 and WP_018125977.1).
- Methanol [periplasm] <=> Methanol [cytosol]. Methanol reversible transport via diffusion (periplasm), spontaneous (no gene).
- Potassium [cytosol] + Ammonium [periplasm] => Ammonium [cytosol] + Potassium [periplasm]. Ammonium transport out via K+ antiport (periplasm), encoded by WP_018124282.1.
- H+ [periplasm] + Nitrate [periplasm] => H+ [cytosol] + Nitrate [cytosol]. Nitrate transport in via proton symport (periplasm), no gene assigned.
- ATP [cytosol] + H2O [cytosol] + 1,2-didodecanoyl-sn-glycerol 3-phosphate [cytosol] => ADP [cytosol] + H+ [cytosol] + Phosphate [cytosol] + 1,2-didodecanoyl-sn-glycerol 3-phosphate [periplasm]. Phosphatidate transport via ABC system (n-C12:0, periplasm), encoded by WP_018125288.1 or WP_051069518.1.
- ATP [cytosol] + H2O [cytosol] + 1,2-ditetradecanoyl-sn-glycerol 3-phosphate [cytosol] => ADP [cytosol] + H+ [cytosol] + Phosphate [cytosol] + 1,2-ditetradecanoyl-sn-glycerol 3-phosphate [periplasm]. Phosphatidate transport via ABC system (n-C14:0, periplasm), encoded by WP_018125288.1 or WP_051069518.1.
- ATP [cytosol] + H2O [cytosol] + 1,2-ditetradec-7-enoyl-sn-glycerol 3-phosphate [cytosol] => ADP [cytosol] + H+ [cytosol] + Phosphate [cytosol] + 1,2-ditetradec-7-enoyl-sn-glycerol 3-phosphate [periplasm]. Phosphatidate transport via ABC system (n-C14:1, periplasm), encoded by WP_018125288.1 or WP_051069518.1.
- ATP [cytosol] + H2O [cytosol] + 1,2-dihexadecanoyl-sn-glycerol 3-phosphate [cytosol] => ADP [cytosol] + H+ [cytosol] + Phosphate [cytosol] + 1,2-dihexadecanoyl-sn-glycerol 3-phosphate [periplasm]. Phosphatidate transport via ABC system (n-C16:0, periplasm), encoded by WP_018125288.1 or WP_051069518.1.
- ATP [cytosol] + H2O [cytosol] + 1,2-dihexadec-9-enoyl-sn-glycerol 3-phosphate [cytosol] => ADP [cytosol] + H+ [cytosol] + Phosphate [cytosol] + 1,2-dihexadec-9-enoyl-sn-glycerol 3-phosphate [periplasm]. Phosphatidate transport via ABC system (n-C16:1, periplasm), encoded by WP_018125288.1 or WP_051069518.1.
- ATP [cytosol] + H2O [cytosol] + 1,2-dioctadecanoyl-sn-glycerol 3-phosphate [cytosol] => ADP [cytosol] + H+ [cytosol] + Phosphate [cytosol] + 1,2-dioctadecanoyl-sn-glycerol 3-phosphate [periplasm]. Phosphatidate transport via ABC system (n-C18:0, periplasm), encoded by WP_018125288.1 or WP_051069518.1.
- ATP [cytosol] + H2O [cytosol] + 1,2-dioctadec-11-enoyl-sn-glycerol 3-phosphate [cytosol] => ADP [cytosol] + H+ [cytosol] + Phosphate [cytosol] + 1,2-dioctadec-11-enoyl-sn-glycerol 3-phosphate [periplasm]. Phosphatidate transport via ABC system (n-C18:1, periplasm), encoded by WP_018125288.1 or WP_051069518.1.
- Sodium [periplasm] + Phenylacetic acid [periplasm] <=> Sodium [cytosol] + Phenylacetic acid [cytosol]. Phenylacetic acid transport via sodium symport MSF, encoded by WP_018125574.1.
- ATP [cytosol] + H2O [cytosol] + Phosphatidylethanolamine (didodecanoyl, n-C12:0) [cytosol] => ADP [cytosol] + H+ [cytosol] + Phosphate [cytosol] + Phosphatidylethanolamine (didodecanoyl, n-C12:0) [periplasm]. Phosphatidylethanolamine transport via ABC system (n-C12:0, periplasm), encoded by WP_018125288.1 or WP_051069518.1.
- ATP [cytosol] + H2O [cytosol] + Phosphatidylethanolamine (ditetradecanoyl, n-C14:0) [cytosol] => ADP [cytosol] + H+ [cytosol] + Phosphate [cytosol] + Phosphatidylethanolamine (ditetradecanoyl, n-C14:0) [periplasm]. Phosphatidylethanolamine transport via ABC system (n-C14:0, periplasm), encoded by WP_018125288.1 or WP_051069518.1.
- ATP [cytosol] + H2O [cytosol] + Phosphatidylethanolamine (ditetradec-7-enoyl, n-C14:1) [cytosol] => ADP [cytosol] + H+ [cytosol] + Phosphate [cytosol] + Phosphatidylethanolamine (ditetradec-7-enoyl, n-C14:1) [periplasm]. Phosphatidylethanolamine transport via ABC system (n-C14:1, periplasm), encoded by WP_018125288.1 or WP_051069518.1.
- ATP [cytosol] + H2O [cytosol] + Phosphatidylethanolamine (dihexadecanoyl, n-C16:0) [cytosol] => ADP [cytosol] + H+ [cytosol] + Phosphate [cytosol] + Phosphatidylethanolamine (dihexadecanoyl, n-C16:0) [periplasm]. Phosphatidylethanolamine transport via ABC system (n-C16:0, periplasm), encoded by WP_018125288.1 or WP_051069518.1.
- ATP [cytosol] + H2O [cytosol] + Phosphatidylethanolamine (dihexadec-9enoyl, n-C16:1) [cytosol] => ADP [cytosol] + H+ [cytosol] + Phosphate [cytosol] + Phosphatidylethanolamine (dihexadec-9enoyl, n-C16:1) [periplasm]. Phosphatidylethanolamine transport via ABC system (n-C16:1, periplasm), encoded by WP_018125288.1 or WP_051069518.1.
- ATP [cytosol] + H2O [cytosol] + Phosphatidylethanolamine (dioctadecanoyl, n-C18:0) [cytosol] => ADP [cytosol] + H+ [cytosol] + Phosphate [cytosol] + Phosphatidylethanolamine (dioctadecanoyl, n-C18:0) [periplasm]. Phosphatidylethanolamine transport via ABC system (n-C18:0, periplasm), encoded by WP_018125288.1 or WP_051069518.1.
- ATP [cytosol] + H2O [cytosol] + Phosphatidylethanolamine (dioctadec-11-enoyl, n-C18:1) [cytosol] => ADP [cytosol] + H+ [cytosol] + Phosphate [cytosol] + Phosphatidylethanolamine (dioctadec-11-enoyl, n-C18:1) [periplasm]. Phosphatidylethanolamine transport via ABC system (n-C18:1, periplasm), encoded by WP_018125288.1 or WP_051069518.1.
- ATP [cytosol] + H2O [cytosol] + Phosphatidylglycerol (didodecanoyl, n-C12:0) [cytosol] => ADP [cytosol] + H+ [cytosol] + Phosphate [cytosol] + Phosphatidylglycerol (didodecanoyl, n-C12:0) [periplasm]. Phosphatidylglycerol transport via ABC system (n-C12:0, periplasm), encoded by WP_018125288.1 or WP_051069518.1.
- ATP [cytosol] + H2O [cytosol] + Phosphatidylglycerol (ditetradecanoyl, n-C14:0) [cytosol] => ADP [cytosol] + H+ [cytosol] + Phosphate [cytosol] + Phosphatidylglycerol (ditetradecanoyl, n-C14:0) [periplasm]. Phosphatidylglycerol transport via ABC system (n-C14:0, periplasm), encoded by WP_018125288.1 or WP_051069518.1.
- ATP [cytosol] + H2O [cytosol] + Phosphatidylglycerol (ditetradec-7-enoyl, n-C14:1) [cytosol] => ADP [cytosol] + H+ [cytosol] + Phosphate [cytosol] + Phosphatidylglycerol (ditetradec-7-enoyl, n-C14:1) [periplasm]. Phosphatidylglycerol transport via ABC system (n-C14:1, periplasm), encoded by WP_018125288.1 or WP_051069518.1.
- ATP [cytosol] + H2O [cytosol] + Phosphatidylglycerol (dihexadecanoyl, n-C16:0) [cytosol] => ADP [cytosol] + H+ [cytosol] + Phosphate [cytosol] + Phosphatidylglycerol (dihexadecanoyl, n-C16:0) [periplasm]. Phosphatidylglycerol transport via ABC system (n-C16:0, periplasm), encoded by WP_018125288.1 or WP_051069518.1.
- ATP [cytosol] + H2O [cytosol] + Phosphatidylglycerol (dihexadec-9-enoyl, n-C16:1) [cytosol] => ADP [cytosol] + H+ [cytosol] + Phosphate [cytosol] + Phosphatidylglycerol (dihexadec-9-enoyl, n-C16:1) [periplasm]. Phosphatidylglycerol transport via ABC system (n-C16:1, periplasm), encoded by WP_018125288.1 or WP_051069518.1.
- ATP [cytosol] + H2O [cytosol] + Phosphatidylglycerol (dioctadecanoyl, n-C18:0) [cytosol] => ADP [cytosol] + H+ [cytosol] + Phosphate [cytosol] + Phosphatidylglycerol (dioctadecanoyl, n-C18:0) [periplasm]. Phosphatidylglycerol transport via ABC system (n-C18:0, periplasm), encoded by WP_018125288.1 or WP_051069518.1.
- ATP [cytosol] + H2O [cytosol] + Phosphatidylglycerol (dioctadec-11-enoyl, n-C18:1) [cytosol] => ADP [cytosol] + H+ [cytosol] + Phosphate [cytosol] + Phosphatidylglycerol (dioctadec-11-enoyl, n-C18:1) [periplasm]. Phosphatidylglycerol transport via ABC system (n-C18:1, periplasm), encoded by WP_018125288.1 or WP_051069518.1.
- ATP [cytosol] + H2O [cytosol] + Phosphatidylglycerophosphate (didodecanoyl, n-C12:0) [cytosol] => ADP [cytosol] + H+ [cytosol] + Phosphate [cytosol] + Phosphatidylglycerophosphate (didodecanoyl, n-C12:0) [periplasm]. Phosphatidylglycerophosphate transport via ABC system (n-C12:0, periplasm), encoded by WP_018125288.1 or WP_051069518.1.
- ATP [cytosol] + H2O [cytosol] + Phosphatidylglycerophosphate (ditetradecanoyl, n-C14:0) [cytosol] => ADP [cytosol] + H+ [cytosol] + Phosphate [cytosol] + Phosphatidylglycerophosphate (ditetradecanoyl, n-C14:0) [periplasm]. Phosphatidylglycerophosphate transport via ABC system (n-C14:0, periplasm), encoded by WP_018125288.1 or WP_051069518.1.
- ATP [cytosol] + H2O [cytosol] + Phosphatidylglycerophosphate (ditetradec-7-enoyl, n-C14:1) [cytosol] => ADP [cytosol] + H+ [cytosol] + Phosphate [cytosol] + Phosphatidylglycerophosphate (ditetradec-7-enoyl, n-C14:1) [periplasm]. Phosphatidylglycerophosphate transport via ABC system (n-C14:1, periplasm), encoded by WP_018125288.1 or WP_051069518.1.
- ATP [cytosol] + H2O [cytosol] + Phosphatidylglycerophosphate (dihexadecanoyl, n-C16:0) [cytosol] => ADP [cytosol] + H+ [cytosol] + Phosphate [cytosol] + Phosphatidylglycerophosphate (dihexadecanoyl, n-C16:0) [periplasm]. Phosphatidylglycerophosphate transport via ABC system (n-C16:0, periplasm), encoded by WP_018125288.1 or WP_051069518.1.
- ATP [cytosol] + H2O [cytosol] + Phosphatidylglycerophosphate (dihexadec-9-enoyl, n-C16:1) [cytosol] => ADP [cytosol] + H+ [cytosol] + Phosphate [cytosol] + Phosphatidylglycerophosphate (dihexadec-9-enoyl, n-C16:1) [periplasm]. Phosphatidylglycerophosphate transport via ABC system (n-C16:1, periplasm), encoded by WP_018125288.1 or WP_051069518.1.
- ATP [cytosol] + H2O [cytosol] + Phosphatidylglycerophosphate (dioctadecanoyl, n-C18:0) [cytosol] => ADP [cytosol] + H+ [cytosol] + Phosphate [cytosol] + Phosphatidylglycerophosphate (dioctadecanoyl, n-C18:0) [periplasm]. Phosphatidylglycerophosphate transport via ABC system (n-C18:0, periplasm), encoded by WP_018125288.1 or WP_051069518.1.
- ATP [cytosol] + H2O [cytosol] + Phosphatidylglycerophosphate (dioctadec-11-enoyl, n-C18:1) [cytosol] => ADP [cytosol] + H+ [cytosol] + Phosphate [cytosol] + Phosphatidylglycerophosphate (dioctadec-11-enoyl, n-C18:1) [periplasm]. Phosphatidylglycerophosphate transport via ABC system (n-C18:1, periplasm), encoded by WP_018125288.1 or WP_051069518.1.
- ATP [cytosol] + H2O [cytosol] + Protoheme [cytosol] => ADP [cytosol] + H+ [cytosol] + Phosphate [cytosol] + Protoheme [periplasm]. Protoheme transport via ABC system (periplasm) (EC 3.6.3.41), encoded by WP_018123927.1 and WP_018125185.1 and WP_018125186.1.
- 3 Sodium [periplasm] + Phosphate [periplasm] => 3 Sodium [cytosol] + Phosphate [cytosol]. Phosphate transport in via three Na+ symporter (periplasm), encoded by WP_018123946.1.
- H+ [periplasm] + Propionate (n-C3:0) [periplasm] => H+ [cytosol] + Propionate (n-C3:0) [cytosol]. H+/Propionate symporter (periplasm), encoded by WP_018125574.1.
- Sodium [periplasm] + Propionate (n-C3:0) [periplasm] => Sodium [cytosol] + Propionate (n-C3:0) [cytosol]. Na+/Propionate symporter (periplasm), encoded by WP_018125574.1.
- ATP [cytosol] + H2O [cytosol] + L-Proline [periplasm] => ADP [cytosol] + H+ [cytosol] + Phosphate [cytosol] + L-Proline [cytosol]. L-proline transport via ABC system (periplasm), encoded by WP_018124176.1 and WP_018124177.1 and WP_018124178.1.
- H+ [periplasm] + L-Proline [periplasm] <=> H+ [cytosol] + L-Proline [cytosol]. L-proline reversible transport via proton symport (periplasm), encoded by WP_018126083.1.
- ATP [cytosol] + H2O [cytosol] + L-Prolinylglycine [periplasm] => ADP [cytosol] + H+ [cytosol] + Phosphate [cytosol] + L-Prolinylglycine [cytosol]. L-Prolinylglycine (Pro-Gly) transport via ABC system (periplasm), encoded by WP_018124893.1 and WP_018124894.1 and WP_018125579.1 and WP_018125582.1 and WP_018125583.1.
- ATP [cytosol] + H2O [cytosol] + Putrescine [periplasm] => ADP [cytosol] + H+ [cytosol] + Phosphate [cytosol] + Putrescine [cytosol]. Putrescine transport via ABC system (periplasm) (EC 3.6.3.31), encoded by WP_018125125.1 and WP_018125126.1 and WP_018125127.1 and WP_018125128.1.
- H+ [periplasm] + Pyruvate [periplasm] <=> H+ [cytosol] + Pyruvate [cytosol]. Pyruvate reversible transport via proton symport (periplasm), encoded by WP_018125574.1.
- Sodium [periplasm] + Pyruvate [periplasm] => Sodium [cytosol] + Pyruvate [cytosol]. Pyruvate transport via sodium symport, encoded by WP_018125574.1.
- ATP [cytosol] + H2O [cytosol] + D-Ribose [periplasm] => ADP [cytosol] + H+ [cytosol] + Phosphate [cytosol] + D-Ribose [cytosol]. D-ribose transport via ABC system (periplasm) (EC 3.6.3.17), encoded by WP_018123864.1.
- ATP [cytosol] + H2O [cytosol] + Spermidine [periplasm] => ADP [cytosol] + H+ [cytosol] + Phosphate [cytosol] + Spermidine [cytosol]. Spermidine transport via ABC system (periplasm) (EC 3.6.3.31), encoded by WP_018125125.1 and WP_018125126.1 and WP_018125127.1 and WP_018125128.1.
- ATP [cytosol] + H2O [cytosol] + L-Threonine [periplasm] => ADP [cytosol] + H+ [cytosol] + Phosphate [cytosol] + L-Threonine [cytosol]. L-threonine transport via ABC system (periplasm), encoded by WP_018124023.1 and WP_018124024.1 and WP_018124025.1 and WP_018124026.1 and WP_018125977.1.
- Toluene [periplasm] <=> Toluene [cytosol]. Toluene transport via diffusion, no gene assigned.
- ATP [cytosol] + H2O [cytosol] + L-Valine [periplasm] => ADP [cytosol] + H+ [cytosol] + Phosphate [cytosol] + L-Valine [cytosol]. L-valine transport via ABC system (periplasm), encoded by WP_018124023.1 and WP_018124024.1 and WP_018124025.1 and WP_018124026.1 and WP_018125977.1.
- ATP [cytosol] + H2O [cytosol] + L-Arginine [periplasm] => ADP [cytosol] + L-Arginine [cytosol] + H+ [cytosol] + Phosphate [cytosol]. L-arginine transport via ABC system (periplasm) (EC 3.6.3.21), encoded by WP_018123495.1 and WP_083909129.1.
- L-Arginine [cytosol] + H+ [periplasm] => H+ [cytosol] + L-Arginine [periplasm]. L-arginine transport out via proton antiport (cytoplasm to periplasm), encoded by WP_018126072.1.
- H+ [periplasm] + Arsenate [periplasm] <=> Arsenate [cytosol] + H+ [cytosol]. Arsenate reversible transport via symport (periplasm), no gene assigned.
- Arsenate [cytosol] + Sodium [periplasm] => Sodium [cytosol] + Arsenate [periplasm]. Arsenate transporter via sodium antiport (periplasm), encoded by WP_018123182.1.
- H+ [cytosol] + Indole [cytosol] => H+ [periplasm] + Indole [periplasm]. Indole transport via proton symport, irreversible (periplasm), encoded by WP_018124394.1 or (WP_018124045.1 and WP_018124941.1).
- H+ [periplasm] + Indole [periplasm] <=> H+ [cytosol] + Indole [cytosol]. Indole transport via proton symport, reversible (periplasm), no gene assigned.
- ATP [cytosol] + H2O [cytosol] + L-Lysine [periplasm] => ADP [cytosol] + H+ [cytosol] + L-Lysine [cytosol] + Phosphate [cytosol]. L-lysine transport via ABC system (periplasm) (EC 3.6.3.21), encoded by WP_018123495.1 and WP_083909129.1.
- L-Lysine [cytosol] + H+ [periplasm] => H+ [cytosol] + L-Lysine [periplasm]. L-lysine transport out via proton antiport (cytoplasm to periplasm), encoded by WP_018125755.1 or WP_018126072.1.